Carbohydrate metabolism > starch metabolism > degradation > hydrolysis and phosphorolysis > amylase activities
Zoysia japonica ssp. nagirizaki, MapMan bin assignment (PLAZA 5.0)

Identifier: 3.2.3.3.1
Parent bin: Carbohydrate metabolism > starch metabolism > degradation > hydrolysis and phosphorolysis
Child terms with annotated genes: Carbohydrate metabolism > starch metabolism > degradation > hydrolysis and phosphorolysis > amylase activities > alpha amylase (13); Carbohydrate metabolism > starch metabolism > degradation > hydrolysis and phosphorolysis > amylase activities > beta amylase (6)

Carbohydrate metabolism > starch metabolism > degradation > hydrolysis and phosphorolysis > amylase activities > alpha amylase (13):
Zjn_sc00007.1.g03790.1.am.mk Zjn_sc00007.1.g03800.1.am.mk Zjn_sc00008.1.g00830.1.am.mk Zjn_sc00015.1.g03490.1.am.mkhc Zjn_sc00015.1.g03510.1.am.mk Zjn_sc00018.1.g03580.1.am.mk Zjn_sc00022.1.g00180.1.sm.mk Zjn_sc00029.1.g04110.1.am.mkhc Zjn_sc00039.1.g01110.1.am.mkhc Zjn_sc00058.1.g03830.1.am.mkhc Zjn_sc00068.1.g03010.1.sm.mk Zjn_sc00081.1.g00540.1.am.mk Zjn_sc01401.1.g00010.1.am.mk

Carbohydrate metabolism > starch metabolism > degradation > hydrolysis and phosphorolysis > amylase activities > beta amylase (6):
- Zjn_sc00001.1.g07680.1.sm.mkhc
- Zjn_sc00017.1.g07640.1.am.mk
- Zjn_sc00020.1.g05760.1.am.mk
- Zjn_sc00053.1.g02790.1.sm.mkhc
- Zjn_sc00059.1.g00550.1.sm.mkhc
- Zjn_sc00642.1.g00010.1.am.mk
